MapMan bin: External stimuli response > light > UV-A/blue light > cryptochrome-mediated photoperception > cryptochrome-signalling inhibitor (BIC)
Species: Avicennia marina
Database: MapMan bin assignment (PLAZA 5.0)
Identifier: 26.1.2.1.3
Parent bin: External stimuli response > light > UV-A/blue light > cryptochrome-mediated photoperception

Genes assigned to this bin (4):
MSTRG.10363, MSTRG.5843, MSTRG.19258, MSTRG.26640
